One subsystem of EMBL GEMs Bavariicoccus seileri DSM 19936, a genome-scale metabolic model of Bavariicoccus seileri DSM 19936: 27 reactions and 7 genes.
The model file names no subsystems; reactions are grouped by the subsystem or pathway that their identifiers have in BiGG, VMH, KEGG or MetaCyc, so a group may be only a fragment of its pathway.

reaction | equation | compartment | EC | gene rule | PMID
4 aminobutyrate reversible transport in via proton symport | 4-Aminobutanoate [extracellular space] + H+ [extracellular space] <-> 4-Aminobutanoate [cytosol] + H+ [cytosol] | several | - | - | -
Acetaldehyde reversible transport | Acetaldehyde [extracellular space] <-> Acetaldehyde [cytosol] | several | - | none (spontaneous) | -
Benzoate transport (diffusion) | Benzoate [extracellular space] <-> Benzoate [cytosol] | several | - | none (spontaneous) | -
Choline transport via proton symport | Choline [extracellular space] + H+ [extracellular space] <-> Choline [cytosol] + H+ [cytosol] | several | - | - | -
CO2 transporter via diffusion | CO2 [extracellular space] <-> CO2 [cytosol] | several | - | none (spontaneous) | -
M-diaminopimelic acid ABC transport | ATP [cytosol] + H2O [cytosol] + Meso-2,6-Diaminoheptanedioate [extracellular space] -> Meso-2,6-Diaminoheptanedioate [cytosol] + ADP [cytosol] + H+ [cytosol] + Phosphate [cytosol] | several | - | - | -
Glyceraldehyde facilitated diffusion | D-Glyceraldehyde [extracellular space] <-> D-Glyceraldehyde [cytosol] | several | - | WP_026501479.1 | -
Glycerol transport via channel | Glycerol [cytosol] <-> Glycerol [extracellular space] | several | - | WP_026501479.1 | -
Guanine reversible transport via proton symport | Guanine [extracellular space] + H+ [extracellular space] -> Guanine [cytosol] + H+ [cytosol] | several | - | WP_022796964.1 | -
H2O transport via diffusion | H2O [extracellular space] <-> H2O [cytosol] | several | - | none (spontaneous) | -
H2St | Hydrogen sulfide [extracellular space] <-> Hydrogen sulfide [cytosol] | several | - | none (spontaneous) | -
HCO3 NAt | Sodium [extracellular space] + Bicarbonate [extracellular space] <-> Bicarbonate [cytosol] + Sodium [cytosol] | several | - | - | -
Hypoxanthine reversible transport via proton symport | H+ [extracellular space] + Hypoxanthine [extracellular space] -> H+ [cytosol] + Hypoxanthine [cytosol] | several | - | WP_022796964.1 | -
Potassium reversible transport  via proton symport | H+ [extracellular space] + Potassium [extracellular space] -> H+ [cytosol] + Potassium [cytosol] | several | - | WP_022796938.1 or (WP_022797138.1 and WP_022797139.1) | -
Nicotinic acid transport | Nicotinate [extracellular space] -> Nicotinate [cytosol] | several | - | - | -
Sodium proton antiporter (H:NA is 1.5) | 2 Sodium [cytosol] + 3 H+ [extracellular space] -> 3 H+ [cytosol] + 2 Sodium [extracellular space] | several | - | - | -
Ammonia reversible transport | Ammonium [extracellular space] <-> Ammonium [cytosol] | several | - | none (spontaneous) | -
O2 transport  diffusion | O2 [extracellular space] <-> O2 [cytosol] | several | - | none (spontaneous) | -
Pantothenate reversible transport via proton symport | H+ [extracellular space] + (R)-Pantothenate [extracellular space] <-> H+ [cytosol] + (R)-Pantothenate [cytosol] | several | - | - | -
Putrescine/ornithine antiporter | Ornithine [cytosol] + Putrescine [extracellular space] <-> Putrescine [cytosol] + Ornithine [extracellular space] | several | - | WP_022796553.1 | -
L-serine via sodium symport | Sodium [extracellular space] + L-Serine [extracellular space] -> Sodium [cytosol] + L-Serine [cytosol] | several | - | WP_052168280.1 | -
Spermidine transport out via proton antiport | Spermidine [cytosol] + H+ [extracellular space] -> H+ [cytosol] + Spermidine [extracellular space] | several | - | - | -
L sorbose reversible transport | L Sorbose [extracellular space] <-> L Sorbose [cytosol] | several | - | - | -
Succinate transport out via proton antiport | Succinate [cytosol] + H+ [extracellular space] -> H+ [cytosol] + Succinate [extracellular space] | several | - | - | -
Thiamine transport in via proton symport | H+ [extracellular space] + Thiamin [extracellular space] -> H+ [cytosol] + Thiamin [cytosol] | several | - | - | -
L-threonine  via sodium symport | Sodium [extracellular space] + L-Threonine [extracellular space] -> Sodium [cytosol] + L-Threonine [cytosol] | several | - | WP_052168280.1 | -
Urea transport via facilitate diffusion | Urea [extracellular space] <-> Urea [cytosol] | several | - | WP_026501479.1 | -

Subsystem: Transport, extracellular